# Citrate cycle (TCA cycle) - Zalophus californianus (California sea lion)
KEGG pathway zca00020
Organism: Zalophus californianus (California sea lion) (Eukaryotes > Animals > Mammals > Carnivora)
The steps and any description are KEGG's general ones. This genome's genes are matched to them by orthology.
Class: Metabolism > Carbohydrate metabolism

The citrate cycle (TCA cycle, Krebs cycle) is an important aerobic pathway for the final steps of the oxidation of carbohydrates and fatty acids. The cycle starts with acetyl-CoA, the activated form of acetate, derived from glycolysis and pyruvate oxidation for carbohydrates and from beta oxidation of fatty acids. The two-carbon acetyl group in acetyl-CoA is transferred to the four-carbon compound of oxaloacetate to form the six-carbon compound of citrate. In a series of reactions two carbons in citrate are oxidized to CO2 and the reaction pathway supplies NADH for use in the oxidative phosphorylation and other metabolic processes. The pathway also supplies important precursor metabolites including 2-oxoglutarate. At the end of the cycle the remaining four-carbon part is transformed back to oxaloacetate. According to the genome sequence data, many organisms seem to lack genes for the full cycle, but contain genes for specific segments.

Citrate cycle (TCA cycle, Krebs cycle) (module M00009, complete in this genome)
1) Acetyl-CoA + Oxaloacetate <=> Citrate. Citrate + CoA <=> Acetyl-CoA + H2O + Oxaloacetate (R00351, EC 2.3.3.1). Catalysed by citrate synthase: CS (113922177).
2) Citrate <=> Isocitrate. Citrate <=> cis-Aconitate + H2O (R01325, EC 4.2.1.3). Catalysed by aconitate hydratase: ACO2 (113922531), ACO1 (113933995). Then: Isocitrate <=> cis-Aconitate + H2O (R01900, EC 4.2.1.3). Catalysed by aconitate hydratase: ACO2, ACO1. Alternatively: Citrate <=> Isocitrate (R01324, EC 4.2.1.3). Catalysed by aconitate hydratase: ACO2, ACO1.
3) Isocitrate => 2-Oxoglutarate. Isocitrate + NADP+ <=> Oxalosuccinate + NADPH + H+ (R01899, EC 1.1.1.42). Catalysed by isocitrate dehydrogenase: IDH2 (113909630), IDH1 (113920167). Then: Oxalosuccinate <=> 2-Oxoglutarate + CO2 (R00268, EC 1.1.1.42). Catalysed by isocitrate dehydrogenase: IDH2, IDH1. Alternatively: Isocitrate + NADP+ <=> 2-Oxoglutarate + CO2 + NADPH + H+ (R00267, EC 1.1.1.42). Catalysed by isocitrate dehydrogenase: IDH2, IDH1. Alternatively: Isocitrate + NAD+ <=> 2-Oxoglutarate + CO2 + NADH + H+ (R00709, EC 1.1.1.41). Catalysed by isocitrate dehydrogenase (NAD+): IDH3A (113908863), 113915339, IDH3G (113930567), IDH3B (113937610).
4) 2-Oxoglutarate + Enzyme N6-(lipoyl)lysine => [Dihydrolipoyllysine-residue succinyltransferase] S-succinyldihydrolipoyllysine. 2-Oxoglutarate + Thiamin diphosphate <=> 3-Carboxy-1-hydroxypropyl-ThPP + CO2 (R00621, EC 1.2.4.2). Catalysed by 2-oxoglutarate dehydrogenase E1 component: OGDH (113911040), OGDHL (113923911). Then: 3-Carboxy-1-hydroxypropyl-ThPP + Enzyme N6-(lipoyl)lysine <=> [Dihydrolipoyllysine-residue succinyltransferase] S-succinyldihydrolipoyllysine + Thiamin diphosphate (R03316, EC 1.2.4.2). Catalysed by 2-oxoglutarate dehydrogenase E1 component: OGDH, OGDHL. Alternatively: 2-Oxoglutarate + Enzyme N6-(lipoyl)lysine <=> [Dihydrolipoyllysine-residue succinyltransferase] S-succinyldihydrolipoyllysine + CO2 (R01700, EC 1.2.4.2). Catalysed by 2-oxoglutarate dehydrogenase E1 component: OGDH, OGDHL.
5) [Dihydrolipoyllysine-residue succinyltransferase] S-succinyldihydrolipoyllysine <=> Succinyl-CoA + Enzyme N6-(dihydrolipoyl)lysine. Succinyl-CoA + Enzyme N6-(dihydrolipoyl)lysine <=> CoA + [Dihydrolipoyllysine-residue succinyltransferase] S-succinyldihydrolipoyllysine (R02570, EC 2.3.1.61). Catalysed by 2-oxoglutarate dehydrogenase E2 component (dihydrolipoamide succinyltransferase): DLST (113909145).
6) Enzyme N6-(dihydrolipoyl)lysine <=> Enzyme N6-(lipoyl)lysine. Enzyme N6-(dihydrolipoyl)lysine + NAD+ <=> Enzyme N6-(lipoyl)lysine + NADH + H+ (R07618, EC 1.8.1.4). Catalysed by dihydrolipoyl dehydrogenase: DLD (113911884), 113929215.
7) Succinyl-CoA <=> Succinate. GTP + Succinate + CoA <=> GDP + Orthophosphate + Succinyl-CoA (R00432, EC 6.2.1.4). Catalysed by succinyl-CoA synthetase alpha subunit: SUCLG1 (113937201); succinyl-CoA synthetase beta subunit: 113916925, SUCLG2 (113918434), SUCLA2 (113919905). Alternatively: ITP + Succinate + CoA <=> IDP + Orthophosphate + Succinyl-CoA (R00727, EC 6.2.1.4). Catalysed by succinyl-CoA synthetase alpha subunit: SUCLG1; succinyl-CoA synthetase beta subunit: 113916925, SUCLG2, SUCLA2.
8) Succinate <=> Fumarate. Quinone + Succinate <=> Hydroquinone + Fumarate (R02164, EC 1.3.5.1). Catalysed by succinate dehydrogenase (ubiquinone) flavoprotein subunit: SDHA (113928413); succinate dehydrogenase (ubiquinone) iron-sulfur subunit: 113908731, 113925738, SDHB (113939295); succinate dehydrogenase (ubiquinone) cytochrome b560 subunit: 113915905, SDHC (113932312); succinate dehydrogenase (ubiquinone) membrane anchor subunit: SDHD (113913831), 113927231.
9) Fumarate <=> (S)-Malate. (S)-Malate <=> Fumarate + H2O (R01082, EC 4.2.1.2). Catalysed by fumarate hydratase, class II: FH (113932318).
10) (S)-Malate <=> Oxaloacetate. (S)-Malate + NAD+ <=> Oxaloacetate + NADH + H+ (R00342, EC 1.1.1.37). Catalysed by malate dehydrogenase: MDH1 (113937827); malate dehydrogenase: 113915766, 113927130, MDH2 (113932998), 118357247.

Pyruvate oxidation, pyruvate => acetyl-CoA (module M00307, complete in this genome)
1) Pyruvate + Thiamin diphosphate => 2-(alpha-Hydroxyethyl)thiamine diphosphate. Pyruvate + Thiamin diphosphate <=> 2-(alpha-Hydroxyethyl)thiamine diphosphate + CO2 (R00014, EC 1.2.4.1). Catalysed by pyruvate dehydrogenase E1 component subunit alpha: PDHA2 (113924972), PDHA1 (113930616); pyruvate dehydrogenase E1 component subunit beta: PDHB (113916646), 113924052.
2) 2-(alpha-Hydroxyethyl)thiamine diphosphate + Enzyme N6-(lipoyl)lysine <=> [Dihydrolipoyllysine-residue acetyltransferase] S-acetyldihydrolipoyllysine + Thiamin diphosphate (R03270, EC 1.2.4.1). Catalysed by pyruvate dehydrogenase E1 component subunit alpha: PDHA2, PDHA1; pyruvate dehydrogenase E1 component subunit beta: PDHB, 113924052.
3) [Dihydrolipoyllysine-residue acetyltransferase] S-acetyldihydrolipoyllysine <=> Acetyl-CoA + Enzyme N6-(dihydrolipoyl)lysine. Acetyl-CoA + Enzyme N6-(dihydrolipoyl)lysine <=> CoA + [Dihydrolipoyllysine-residue acetyltransferase] S-acetyldihydrolipoyllysine (R02569, EC 2.3.1.12). Catalysed by pyruvate dehydrogenase E2 component (dihydrolipoyllysine-residue acetyltransferase): DLAT (113913824).
  Alternative to steps 1-3: Pyruvate => Acetyl-CoA. Pyruvate + CoA + NAD+ <=> Acetyl-CoA + CO2 + NADH + H+ (R00209, EC 1.2.1.104). Catalysed by pyruvate dehydrogenase E1 component subunit alpha: PDHA2, PDHA1; pyruvate dehydrogenase E1 component subunit beta: PDHB, 113924052; dihydrolipoyl dehydrogenase: DLD, 113929215; pyruvate dehydrogenase E2 component (dihydrolipoyllysine-residue acetyltransferase): DLAT.
4) Enzyme N6-(dihydrolipoyl)lysine <=> Enzyme N6-(lipoyl)lysine. Reaction R07618 (DLD, 113929215), as in step 6 of module M00009.

Further reactions
  Acetyl-CoA + Oxaloacetate <=> Citrate. ATP + Citrate + CoA <=> ADP + Orthophosphate + Acetyl-CoA + Oxaloacetate (R00352, EC 2.3.3.8). Catalysed by ATP citrate (pro-S)-lyase: ACLY (113939688).
  Oxaloacetate => Phosphoenolpyruvate. GTP + Oxaloacetate <=> GDP + Phosphoenolpyruvate + CO2 (R00431, EC 4.1.1.32). Catalysed by phosphoenolpyruvate carboxykinase (GTP): PCK2 (113908929), PCK1 (113938559).
  Oxaloacetate => Phosphoenolpyruvate. ITP + Oxaloacetate <=> IDP + Phosphoenolpyruvate + CO2 (R00726, EC 4.1.1.32). Catalysed by phosphoenolpyruvate carboxykinase (GTP): PCK2, PCK1.
  Pyruvate => Oxaloacetate. ATP + Pyruvate + HCO3- <=> ADP + Orthophosphate + Oxaloacetate (R00344, EC 6.4.1.1). Catalysed by pyruvate carboxylase: PC (113915501).

Compounds on the reference map, across all species
Pyruvate; Acetyl-CoA; 2-Oxoglutarate; Oxaloacetate; Succinate; Thiamin diphosphate; Phosphoenolpyruvate; Succinyl-CoA; Fumarate; (S)-Malate; Citrate; Isocitrate; cis-Aconitate; 2-(alpha-Hydroxyethyl)thiamine diphosphate; Oxalosuccinate; 3-Carboxy-1-hydroxypropyl-ThPP; Enzyme N6-(lipoyl)lysine; Enzyme N6-(dihydrolipoyl)lysine; [Dihydrolipoyllysine-residue succinyltransferase] S-succinyldihydrolipoyllysine; [Dihydrolipoyllysine-residue acetyltransferase] S-acetyldihydrolipoyllysine

Modules complete in this genome
  Citrate cycle, first carbon oxidation, oxaloacetate => 2-oxoglutarate (M00010)
  Citrate cycle, second carbon oxidation, 2-oxoglutarate => oxaloacetate (M00011)
  Gluconeogenesis, oxaloacetate => fructose-6P (M00003)
  Citrate cycle (TCA cycle, Krebs cycle) (M00009)
  Pyruvate oxidation, pyruvate => acetyl-CoA (M00307)

Related pathways
  Glycolysis / Gluconeogenesis; Ascorbate and aldarate metabolism; Fatty acid biosynthesis; Fatty acid elongation; Fatty acid degradation; Oxidative phosphorylation; Arginine biosynthesis; Alanine, aspartate and glutamate metabolism; Valine, leucine and isoleucine degradation; Tyrosine metabolism; D-Amino acid metabolism; Glyoxylate and dicarboxylate metabolism
